MapMan bin: Protein translocation > chloroplast > thylakoid membrane SRP insertion system
Species: Allium sativum
Database: MapMan bin assignment (PLAZA 5.0)
Identifier: 23.1.7
Parent bin: Protein translocation > chloroplast
Child terms with annotated genes: Protein translocation > chloroplast > thylakoid membrane SRP insertion system > TIC-to-SRP handover factor (LTD) (5); Protein translocation > chloroplast > thylakoid membrane SRP insertion system > SRP43-SRP54 transit complex (5); Protein translocation > chloroplast > thylakoid membrane SRP insertion system > SRP receptor protein (cpFtsY) (1); Protein translocation > chloroplast > thylakoid membrane SRP insertion system > membrane insertase (ALB3/ALB4) (2)

Protein translocation > chloroplast > thylakoid membrane SRP insertion system > TIC-to-SRP handover factor (LTD) (5):
Asa8G01338 Asa6G06206 Asa5G01959 Asa5G05533 Asa4G00212

Protein translocation > chloroplast > thylakoid membrane SRP insertion system > SRP43-SRP54 transit complex (5):
- Asa6G01165
- Asa6G06446
- Asa2G01673
- Asa7G00067
- Asa5G01572

Protein translocation > chloroplast > thylakoid membrane SRP insertion system > SRP receptor protein (cpFtsY) (1):
- Asa5G00477

Protein translocation > chloroplast > thylakoid membrane SRP insertion system > membrane insertase (ALB3/ALB4) (2):
Asa0G03568, Asa2G02292
